Organism: Pelecanoides urinatrix. Proteins placed by automatic annotation (unreviewed entries).

Other members. Genes: Plpp5 (PELURI_R13618, A0A7L3BL21), Plpp4 (PELURI_R06984, A0A7L3BUI7), Lpcat1 (PELURI_R11678, A0A7L3CIR3)

Pathway: phospholipid metabolism (lipid metabolism) in Pelecanoides urinatrix.
